Citrate cycle (TCA cycle) - Mycolicibacterium senegalense
KEGG pathway msen00020
Organism: Mycolicibacterium senegalense (Prokaryotes > Bacteria > Actinomycetota > Mycolicibacterium)
Projected from a reference pathway through KEGG orthologs, so not all of it need apply to this organism.
Class: Metabolism > Carbohydrate metabolism

[Citrate cycle (TCA cycle, Krebs cycle) (module M00009, complete in this genome)]
(1) Acetyl-CoA + Oxaloacetate <=> Citrate. Citrate + CoA <=> Acetyl-CoA + H2O + Oxaloacetate (R00351, EC 2.3.3.1). Catalysed by citrate synthase: K3U95_09935, K3U95_23870, K3U95_23890, K3U95_01960.
(2) Citrate <=> Isocitrate. Citrate <=> cis-Aconitate + H2O (R01325, EC 4.2.1.3). Catalysed by aconitate hydratase: K3U95_11965, K3U95_05155. Then: Isocitrate <=> cis-Aconitate + H2O (R01900, EC 4.2.1.3). Catalysed by aconitate hydratase: K3U95_11965, K3U95_05155. Alternatively: Citrate <=> Isocitrate (R01324, EC 4.2.1.3). Catalysed by aconitate hydratase: K3U95_11965, K3U95_05155.
(3) Isocitrate => 2-Oxoglutarate. Isocitrate + NADP+ <=> Oxalosuccinate + NADPH + H+ (R01899, EC 1.1.1.42). Catalysed by isocitrate dehydrogenase: K3U95_07810. Then: Oxalosuccinate <=> 2-Oxoglutarate + CO2 (R00268, EC 1.1.1.42). Catalysed by isocitrate dehydrogenase: K3U95_07810. Alternatively: Isocitrate + NADP+ <=> 2-Oxoglutarate + CO2 + NADPH + H+ (R00267, EC 1.1.1.42). Catalysed by isocitrate dehydrogenase: K3U95_07810.
(4) 2-Oxoglutarate + Enzyme N6-(lipoyl)lysine => [Dihydrolipoyllysine-residue succinyltransferase] S-succinyldihydrolipoyllysine. 2-Oxoglutarate + Thiamin diphosphate <=> 3-Carboxy-1-hydroxypropyl-ThPP + CO2 (R00621, EC 1.2.4.2). Catalysed by multifunctional 2-oxoglutarate metabolism enzyme: K3U95_21015. Then: 3-Carboxy-1-hydroxypropyl-ThPP + Enzyme N6-(lipoyl)lysine <=> [Dihydrolipoyllysine-residue succinyltransferase] S-succinyldihydrolipoyllysine + Thiamin diphosphate (R03316, EC 1.2.4.2). Catalysed by multifunctional 2-oxoglutarate metabolism enzyme: K3U95_21015. Alternatively: 2-Oxoglutarate + Enzyme N6-(lipoyl)lysine <=> [Dihydrolipoyllysine-residue succinyltransferase] S-succinyldihydrolipoyllysine + CO2 (R01700, EC 1.2.4.2). Catalysed by multifunctional 2-oxoglutarate metabolism enzyme: K3U95_21015.
(5) [Dihydrolipoyllysine-residue succinyltransferase] S-succinyldihydrolipoyllysine <=> Succinyl-CoA + Enzyme N6-(dihydrolipoyl)lysine. Succinyl-CoA + Enzyme N6-(dihydrolipoyl)lysine <=> CoA + [Dihydrolipoyllysine-residue succinyltransferase] S-succinyldihydrolipoyllysine (R02570, EC 2.3.1.61). Catalysed by multifunctional 2-oxoglutarate metabolism enzyme: K3U95_21015.
(6) Enzyme N6-(dihydrolipoyl)lysine <=> Enzyme N6-(lipoyl)lysine. Enzyme N6-(dihydrolipoyl)lysine + NAD+ <=> Enzyme N6-(lipoyl)lysine + NADH + H+ (R07618, EC 1.8.1.4). Catalysed by dihydrolipoyl dehydrogenase: lpdA (K3U95_04480).
* Alternative to steps 4-5: 2-Oxoglutarate <=> Succinyl-CoA. 2 Reduced ferredoxin + Succinyl-CoA + CO2 + 2 H+ <=> 2 Oxidized ferredoxin + 2-Oxoglutarate + CoA (R01197, EC 1.2.7.11, 1.2.7.3). Catalysed by 2-oxoglutarate/2-oxoacid ferredoxin oxidoreductase subunit alpha: K3U95_10250; 2-oxoglutarate/2-oxoacid ferredoxin oxidoreductase subunit beta: K3U95_10255.
(7) Succinyl-CoA <=> Succinate. ATP + Succinate + CoA <=> ADP + Orthophosphate + Succinyl-CoA (R00405, EC 6.2.1.5). Catalysed by succinyl-CoA synthetase alpha subunit: sucD (K3U95_23115); succinyl-CoA synthetase beta subunit: sucC (K3U95_23120).
(8) Succinate <=> Fumarate. Quinone + Succinate <=> Hydroquinone + Fumarate (R02164, EC 1.3.5.1). Catalysed by succinate dehydrogenase flavoprotein subunit: K3U95_01700, sdhA (K3U95_07940); succinate dehydrogenase iron-sulfur subunit: K3U95_01695, K3U95_07935; succinate dehydrogenase cytochrome b subunit: sdhC (K3U95_07950); succinate dehydrogenase membrane anchor subunit: K3U95_07945.
(9) Fumarate <=> (S)-Malate. (S)-Malate <=> Fumarate + H2O (R01082, EC 4.2.1.2). Catalysed by fumarate hydratase, class I: K3U95_11175; fumarate hydratase, class II: K3U95_21880.
(10) (S)-Malate => Oxaloacetate. (S)-Malate + NAD+ <=> Oxaloacetate + NADH + H+ (R00342, EC 1.1.1.37). Catalysed by malate dehydrogenase: K3U95_20600. Alternatively: (S)-Malate + Quinone <=> Oxaloacetate + Hydroquinone (R00361, EC 1.1.5.4). Catalysed by malate dehydrogenase (quinone): mqo (K3U95_17530).

[Pyruvate oxidation, pyruvate => acetyl-CoA (module M00307, complete in this genome)]
(1) Pyruvate + Thiamin diphosphate => 2-(alpha-Hydroxyethyl)thiamine diphosphate. Pyruvate + Thiamin diphosphate <=> 2-(alpha-Hydroxyethyl)thiamine diphosphate + CO2 (R00014, EC 1.2.4.1). Catalysed by pyruvate dehydrogenase E1 component: aceE (K3U95_15975).
(2) 2-(alpha-Hydroxyethyl)thiamine diphosphate + Enzyme N6-(lipoyl)lysine <=> [Dihydrolipoyllysine-residue acetyltransferase] S-acetyldihydrolipoyllysine + Thiamin diphosphate (R03270, EC 1.2.4.1). Catalysed by pyruvate dehydrogenase E1 component: aceE.
(3) [Dihydrolipoyllysine-residue acetyltransferase] S-acetyldihydrolipoyllysine <=> Acetyl-CoA + Enzyme N6-(dihydrolipoyl)lysine. Acetyl-CoA + Enzyme N6-(dihydrolipoyl)lysine <=> CoA + [Dihydrolipoyllysine-residue acetyltransferase] S-acetyldihydrolipoyllysine (R02569, EC 2.3.1.12). Catalysed by pyruvate dehydrogenase E2 component (dihydrolipoyllysine-residue acetyltransferase): sucB (K3U95_15695).
* Alternative to steps 1-3: Pyruvate => Acetyl-CoA. Pyruvate + CoA + NAD+ <=> Acetyl-CoA + CO2 + NADH + H+ (R00209, EC 1.2.1.104). Catalysed by pyruvate dehydrogenase E1 component: aceE; dihydrolipoyl dehydrogenase: lpdA; pyruvate dehydrogenase E2 component (dihydrolipoyllysine-residue acetyltransferase): sucB. Alternatively: 2 Reduced ferredoxin + Acetyl-CoA + CO2 + 2 H+ <=> 2 Oxidized ferredoxin + Pyruvate + CoA (R01196, EC 1.2.7.11). Catalysed by 2-oxoglutarate/2-oxoacid ferredoxin oxidoreductase subunit alpha: K3U95_10250; 2-oxoglutarate/2-oxoacid ferredoxin oxidoreductase subunit beta: K3U95_10255.
(4) Enzyme N6-(dihydrolipoyl)lysine <=> Enzyme N6-(lipoyl)lysine. Reaction R07618 (lpdA), as in step 6 of module M00009.

[Further reactions]
* Oxaloacetate => Phosphoenolpyruvate. GTP + Oxaloacetate <=> GDP + Phosphoenolpyruvate + CO2 (R00431, EC 4.1.1.32). Catalysed by phosphoenolpyruvate carboxykinase (GTP): K3U95_01135.
* Oxaloacetate => Phosphoenolpyruvate. ITP + Oxaloacetate <=> IDP + Phosphoenolpyruvate + CO2 (R00726, EC 4.1.1.32). Catalysed by phosphoenolpyruvate carboxykinase (GTP): K3U95_01135.
* Pyruvate => Oxaloacetate. ATP + Pyruvate + HCO3- <=> ADP + Orthophosphate + Oxaloacetate (R00344, EC 6.4.1.1). Catalysed by pyruvate carboxylase: K3U95_18175, K3U95_02340.

[Modules complete in this genome]
* Citrate cycle, first carbon oxidation, oxaloacetate => 2-oxoglutarate (M00010)
* Citrate cycle, second carbon oxidation, 2-oxoglutarate => oxaloacetate (M00011)
* Gluconeogenesis, oxaloacetate => fructose-6P (M00003)
* Citrate cycle (TCA cycle, Krebs cycle) (M00009)
* Pyruvate oxidation, pyruvate => acetyl-CoA (M00307)
* Methylcitrate cycle (M00982)
